Organism: Schrenkiella parvula
Source: MapMan bin assignment (PLAZA 5.0)

Genes assigned to this bin (1):
- Sp2g07050

MapMan bin: Protein modification > lipidation > glycophosphatidylinositol (GPI) anchor addition > GPI pre-assembly > GPI N-acetylglucosamine transferase complex > component PIG-C
Identifier: 18.3.4.1.1.2
Parent bin: Protein modification > lipidation > glycophosphatidylinositol (GPI) anchor addition > GPI pre-assembly > GPI N-acetylglucosamine transferase complex
